Organism: Streptomyces jumonjinensis. Proteins placed by automatic annotation (unreviewed entries).

Member: glutamate--cysteine ligase (EC 6.3.2.2). Genes: egtA (FF041_17795, A0A646KIV7)
  L-cysteine + L-glutamate + ATP = gamma-L-glutamyl-L-cysteine + ADP + phosphate + H(+) [RHEA:13285]
Member: L-histidine N(alpha)-methyltransferase (EC 2.1.1.44). Genes: egtD (FF041_17780, A0A646KI98)
  L-histidine + 3 S-adenosyl-L-methionine = hercynine + 3 S-adenosyl-L-homocysteine + 3 H(+) [RHEA:38471]
Member: gamma-glutamyl hercynylcysteine S-oxide synthase (EC 1.14.99.50). Genes: egtB (FF041_17790, A0A646KJ16)
  gamma-L-glutamyl-L-cysteine + hercynine + O2 = gamma-L-glutamyl-hercynylcysteine S-oxide + H2O [RHEA:42672]
Member: gamma-glutamyl hercynylcysteine S-oxide hydrolase (EC 3.5.1.118). Genes: egtC (FF041_17785, A0A646KLZ5)
  gamma-L-glutamyl-hercynylcysteine S-oxide + H2O = S-(hercyn-2-yl)-L-cysteine S-oxide + L-glutamate [RHEA:42684]

Pathway: ergothioneine biosynthesis (amino-acid biosynthesis) in Streptomyces jumonjinensis.
